One subsystem of EMBL GEMs Myroides profundi D25, a genome-scale metabolic model of Myroides profundi D25: 4 reactions and 1 gene.
The model file names no subsystems; reactions are grouped by the subsystem or pathway that their identifiers have in BiGG, VMH, KEGG or MetaCyc, so a group may be only a fragment of its pathway.

1. Benzyl alcohol dehydrogenase, EC 1.1.1.90
   NAD+ + Benzyl alcohol ⇌ H+ + NADH + Benzaldehyde  (cytosol)

2. Benzaldehyde dehydrogenase, EC 1.2.1.29
   H2O + NAD+ + Benzaldehyde → 2 H+ + NADH + Benzoate  (cytosol)

3. Succinyl:benzoate CoA transferase
   4 H+ + Succinyl-CoA + Benzoate ⇌ Succinate + Benzoyl-CoA  (cytosol)
   Genes: WP_006262726.1

4. Succinyl:4-hydroxybenzoate CoA transferase
   4-Hydroxybenzoate + Succinyl-CoA ⇌ Succinate + 4 hydroxybenoyl CoA  (cytosol)
   Genes: WP_006262726.1

Subsystem: Aromatic Compound degradation